Organism: Lolium perenne
Source: MapMan bin assignment (PLAZA 5.0)

Genes assigned to this bin (1):
- V3.Lp_chr1_0G13156

MapMan bin: Amino acid metabolism > biosynthesis > glutamate family > glutamate-derived amino acids > arginine > argininosuccinate synthetase
Identifier: 4.1.1.1.2.3
Parent bin: Amino acid metabolism > biosynthesis > glutamate family > glutamate-derived amino acids > arginine
